Enzyme classification > EC_3 hydrolases > EC_3.4 hydrolase acting on peptide bond (peptidase)
Populus trichocarpa, MapMan bin assignment (PLAZA 5.0)

Identifier: 50.3.4
Parent bin: Enzyme classification > EC_3 hydrolases

Genes assigned to this bin (21):
LOC7455690, LOC7473285, LOC112324531, LOC7496887, LOC7473196, LOC7472305, Potri.004G056308, Potri.004G056301, LOC7478015, LOC7470211, LOC7476337, LOC7472304, Potri.009G006701, LOC7489927, Potri.018G145576, LOC7496949, LOC7473443, LOC18109547, Potri.T045100, LOC7494667, LOC7494668
